Organism: Homo sapiens
Evidence: text mining, prediction, high-throughput screens or automatic expansion of pathway diagrams; not curated as such by hand

Text-mined or predicted regulation:
[this gene product] ([this gene product]) induces transcription of [this gene product] [ExTRI; PMID 24155890]
RUNX1 (Runt-related transcription factor 1) regulates transcription of [this gene product] [PAZAR, DoRothEA confidence D; PMID 20019798]
STAT5A (Signal transducer and activator of transcription 5A) induces transcription of [this gene product] [ExTRI; PMID 24155890]
STAT5B (Signal transducer and activator of transcription 5B) induces transcription of [this gene product] [ExTRI; PMID 24155890]
Transcription factors without a cited paper, each regulates transcription of [this gene product]: AHR, ARNT, ATF7, BATF, CLOCK, CREM, E2F5, ELF3, FOSL1, FOSL2, FOXO1, GATA1, GRHL2, HINFP, JUN, JUNB, KLF6, KLF9, MAFG, MAX, MEIS1, MYOD1, NFYA, PAX8, PBX3, POU5F1, RUNX2, RUNX3, SPI1, TAL1, TCF12, TEAD1, TEAD2, TEAD4, TERF1, TWIST1, VDR, YY1, ZC3H8, ZNF207, ZNF584, ZNF589, ZNF644, ZNF83 [ReMap, DoRothEA confidence D]; CEBPA, CTCF, E2F1, EGR1, ESR1, ETS1, FOXP1, GATA2, GATA3, MITF, PRDM14, SOX2, STAT1, ZNF263 [PAZAR, DoRothEA confidence D]; FOS, TFAP2C [PAZAR, ReMap, DoRothEA confidence B]; FOXA1 [HOCOMOCO, PAZAR, DoRothEA confidence C]; HNF4A [ARACNe-GTEx, PAZAR, DoRothEA confidence D]; NFIC [JASPAR, ReMap, DoRothEA confidence C]

Target: DPF3
Identifier: Q92784
Protein name: Zinc finger protein DPF3